# Sulfur metabolism - Petromyzon marinus (sea lamprey)
KEGG pathway pmrn00920
Organism: Petromyzon marinus (sea lamprey) (Eukaryotes > Animals > other Vertebrates > Jawless fishes)
Projected from a reference pathway through KEGG orthologs, so not all of it need apply to this organism.
Class: Metabolism > Energy metabolism

[Reactions]
- Sulfate <=> Adenylyl sulfate. ATP + Sulfate <=> Diphosphate + Adenylyl sulfate (R00529, EC 2.7.7.4). Catalysed by 3'-phosphoadenosine 5'-phosphosulfate synthase: 116956905.
- Adenylyl sulfate => 3'-Phosphoadenylyl sulfate. ATP + Adenylyl sulfate <=> ADP + 3'-Phosphoadenylyl sulfate (R00509, EC 2.7.1.25). Catalysed by 3'-phosphoadenosine 5'-phosphosulfate synthase: 116956905.
- 3'-Phosphoadenylyl sulfate => Adenylyl sulfate. 3'-Phosphoadenylyl sulfate + H2O <=> Adenylyl sulfate + Orthophosphate (R00508, EC 3.1.3.7). Catalysed by 3'(2'), 5'-bisphosphate nucleotidase: BPNT1 (116939579); Golgi-resident PAP phosphatase: BPNT2 (116942578).
- Sulfite => Sulfate. Sulfite + Oxygen + H2O <=> Sulfate + Hydrogen peroxide (R00533, EC 1.8.3.1). Catalysed by sulfite oxidase: SUOX (116938770).
- Hydrogen sulfide => S-Sulfanylglutathione. Hydrogen sulfide + Glutathione + Quinone <=> S-Sulfanylglutathione + Hydroquinone (R11929, EC 1.8.5.8). Catalysed by eukaryotic sulfide quinone oxidoreductase: SQOR (116950647).
- S-Sulfanylglutathione => Sulfite. S-Sulfanylglutathione + Oxygen + H2O <=> Glutathione + Sulfite (R08678, EC 1.13.11.18). Catalysed by sulfur dioxygenase: ETHE1 (116948116).
- Methanethiol => Hydrogen sulfide. Methanethiol + Oxygen + H2O <=> Hydrogen sulfide + Formaldehyde + Hydrogen peroxide (R01851, EC 1.8.3.4). Catalysed by methanethiol oxidase: SELENBP1 (116950735).
- Thiosulfate => Sulfite. Thiosulfate + Cyanide ion <=> Sulfite + Thiocyanate (R01931, EC 2.8.1.1). Catalysed by thiosulfate/3-mercaptopyruvate sulfurtransferase: MPST (116949758).
